Pentose phosphate pathway in Natronomonas pharaonis DSM 2160

Genome GCF_000026045.1 (Euryarchaeota); 1 of 8 orthologous groups present.

- RpiA, Ribose 5-phosphate isomerase A (COG0120; EC 5.3.1.6): NP_RS01980 (WP_011322120.1, 225 aa)
Not found in this genome: Zwf (COG0364), Pgl (COG0363), Gnd (COG0362), Rpe (COG0036), RpiB (COG0698), TktA (COG0021), TalB (COG0176)
